5-phospho-alpha-D-ribose 1-diphosphate biosynthesis in Mycobacterium angelicum

Class: Metabolic intermediate biosynthesis. Proteins placed by automatic annotation (unreviewed entries).

Sub-pathway: 5-phospho-alpha-D-ribose 1-diphosphate from D-ribose 5-phosphate (route I)
Step 1 of 1: ribose-phosphate diphosphokinase (EC 2.7.6.1). Genes: prs (BST12_07355, A0A1W9ZZL5)
  D-ribose 5-phosphate + ATP = 5-phospho-alpha-D-ribose 1-diphosphate + AMP + H(+) [RHEA:15609]
